Pinene, camphor and geraniol degradation - Pendulispora albinea
KEGG pathway palj00907
Organism: Pendulispora albinea (Prokaryotes > Bacteria > Myxococcota > Pendulispora)
The steps and any description are KEGG's general ones. This genome's genes are matched to them by orthology.
Only part of this genome's gene assignments is listed here.
Class: Metabolism > Metabolism of terpenoids and polyketides

[Reactions]
(2E)-5-Methylhexa-2,4-dienoyl-CoA => 3-Hydroxy-5-methylhex-4-enoyl-CoA. (2E)-5-Methylhexa-2,4-dienoyl-CoA + H2O <=> 3-Hydroxy-5-methylhex-4-enoyl-CoA (R08093, EC 4.2.1.17). Catalysed by 3-hydroxyacyl-CoA dehydrogenase / enoyl-CoA hydratase / 3-hydroxybutyryl-CoA epimerase: fadJ (LZC94_42045).
3-Hydroxy-5-methylhex-4-enoyl-CoA => 5-Methyl-3-oxo-4-hexenoyl-CoA. 3-Hydroxy-5-methylhex-4-enoyl-CoA + NAD+ <=> 5-Methyl-3-oxo-4-hexenoyl-CoA + NADH + H+ (R08094, EC 1.1.1.35). Catalysed by 3-hydroxyacyl-CoA dehydrogenase / enoyl-CoA hydratase / 3-hydroxybutyryl-CoA epimerase: fadJ.
cis-2-Methyl-5-isopropylhexa-2,5-dienoyl-CoA => 3-Hydroxy-2,6-dimethyl-5-methylene-heptanoyl-CoA. cis-2-Methyl-5-isopropylhexa-2,5-dienoyl-CoA + H2O <=> 3-Hydroxy-2,6-dimethyl-5-methylene-heptanoyl-CoA (R06411, EC 4.2.1.17). Catalysed by 3-hydroxyacyl-CoA dehydrogenase / enoyl-CoA hydratase / 3-hydroxybutyryl-CoA epimerase: fadJ.
trans-2-Methyl-5-isopropylhexa-2,5-dienoyl-CoA => 3-Hydroxy-2,6-dimethyl-5-methylene-heptanoyl-CoA. trans-2-Methyl-5-isopropylhexa-2,5-dienoyl-CoA + H2O <=> 3-Hydroxy-2,6-dimethyl-5-methylene-heptanoyl-CoA (R06412, EC 4.2.1.17). Catalysed by 3-hydroxyacyl-CoA dehydrogenase / enoyl-CoA hydratase / 3-hydroxybutyryl-CoA epimerase: fadJ.
